Lipopolysaccharide biosynthesis in Chitinasiproducens palmae

Class: Bacterial outer membrane biogenesis. Proteins placed by automatic annotation (unreviewed entries).

Member: 3-deoxy-8-phosphooctulonate synthase (EC 2.5.1.55). Genes: kdsA (SAMN05216551_107216, A0A1H2PR65)
  D-arabinose 5-phosphate + phosphoenolpyruvate + H2O = 3-deoxy-alpha-D-manno-2-octulosonate-8-phosphate + phosphate [RHEA:14053]
